# Autophagy - other - Astyanax mexicanus (Mexican tetra)
KEGG pathway amex04136
Organism: Astyanax mexicanus (Mexican tetra) (Eukaryotes > Animals > Fishes > Characiformes)
The steps and any description are KEGG's general ones. This genome's genes are matched to them by orthology.
Class: Cellular Processes > Transport and catabolism

## Interactions and regulation (reference wiring, genes placed by orthology)
- Key: -> activation, -| inhibition, => induced expression, =| repressed expression, --- binding, -+- dissociation, ..> indirect effect, -/- lost interaction, ... state change.
- rptor --- mtor
- mtor --- mlst8
- the complex of rptor + mtor + mlst8 -| the complex of ulk2 + atg13 + atg101 (phosphorylation)
- the complex of rptor + mtor + mlst8 -> igbp1
- igbp1 -> ppp2caa/ppp2cb/ppp2cab
- ppp2caa/ppp2cb/ppp2cab -| the complex of ulk2 + atg13 + atg101 (dephosphorylation)
- ulk2 -> atg13
- atg13 --- atg101
- pik3c3 -> 1-Phosphatidyl-D-myo-inositol (phosphorylation)
- atg10 -> atg12
- atg5 --- atg12
- atg16l1 --- the complex of atg12 + atg5
- the complex of atg16l1 + atg12 + atg5 -> gabarapl2 group (gabarapl2, gabarapb, zgc:92606, 103044705 [GABARAP]) (indirect effect)
- the complex of atg16l1 + atg12 + atg5 -> atg3
- atg3 -> gabarapl2 group
- atg4da group (atg4da, atg4a, atg4b, atg4c, 103041107 [ATG4]) -> gabarapl2 group
- atg4da group -| the complex of gabarapl2 group + Phosphatidylethanolamine
- atg7 -> atg12; gabarapl2 group

## Genes
- pik3c3 (103034827): phosphatidylinositol 3-kinase catalytic subunit type 3 isoform X1 [K00914; EC 2.7.1.137]
- ppp2caa (103024799): protein phosphatase 2 catalytic subunit alpha a [K04382; EC 3.1.3.16]
- ppp2cb (103033752): serine/threonine-protein phosphatase 2A catalytic subunit beta isoform [K04382; EC 3.1.3.16]
- ppp2cab (103045214): serine/threonine-protein phosphatase 2A catalytic subunit alpha isoform [K04382; EC 3.1.3.16]
- mtor (103042377): serine/threonine-protein kinase mTOR [K07203; EC 2.7.11.1]
- rptor (103025211): regulatory-associated protein of mTOR isoform X1 [K07204]
- mlst8 (125781226): target of rapamycin complex subunit LST8 [K08266]
- ulk2 (103026407): serine/threonine-protein kinase ULK2 isoform X1 [K08269; EC 2.7.11.1]
- atg13 (103039487): autophagy-related protein 13 isoform X2 [K08331]
- pik3r4 (103025076): phosphoinositide 3-kinase regulatory subunit 4 isoform X1 [K08333; EC 2.7.11.1]
- becn1 (103023868): beclin-1 [K08334]
- atg12 (103033439): ubiquitin-like protein ATG12 [K08336]
- atg7 (103035842): ubiquitin-like modifier-activating enzyme ATG7 isoform X2 [K08337]
- atg5 (103047871): autophagy protein 5 isoform X1 [K08339]
- zgc:92606 (103027931): gamma-aminobutyric acid receptor-associated protein-like 1 [K08341]
- gabarapl2 (103031579): gamma-aminobutyric acid receptor-associated protein-like 2 [K08341]
- gabarapb (103039768): GABA(A) receptor-associated protein b [K08341]
- 103044705: gamma-aminobutyric acid receptor-associated protein [K08341]
- atg4da (103025250): cysteine protease atg4da [K08342; EC 3.4.22.-]
- atg4a (103025276): cysteine protease ATG4A isoform X2 [K08342; EC 3.4.22.-]
- atg4b (103029112): cysteine protease ATG4B isoform X1 [K08342; EC 3.4.22.-]
- atg4c (103037279): cysteine protease ATG4C [K08342; EC 3.4.22.-]
- 103041107: cysteine protease atg4da [K08342; EC 3.4.22.-]
- atg3 (103036858): ubiquitin-like-conjugating enzyme ATG3 [K08343]
- igbp1 (103047740): immunoglobulin-binding protein 1 [K17606]
- atg10 (103033268): ubiquitin-like-conjugating enzyme ATG10 isoform X1 [K17888]
- atg16l1 (103023450): autophagy-related protein 16-1 isoform X1 [K17890]
- atg2b (103031414): autophagy-related protein 2 homolog B isoform X1 [K17906]
- atg2a (103041242): autophagy-related protein 2 homolog A [K17906]
- atg9a (103030028): autophagy-related protein 9A [K17907]
- atg9b (103032422): autophagy-related protein 9B [K17907]
- wipi2 (103028226): WD repeat domain phosphoinositide-interacting protein 2 [K17908]
- wipi1 (103046600): WD repeat domain phosphoinositide-interacting protein 1 isoform X1 [K17908]
- atg101 (103042644): autophagy-related protein 101 [K19730]
